Pathway: Peroxisome - Aeropyrum pernix
KEGG pathway ape04146
Organism: Aeropyrum pernix (Prokaryotes > Archaea > Thermoproteota > Aeropyrum)
Projected from a reference pathway through KEGG orthologs, so not all of it need apply to this organism.
Class: Cellular Processes > Transport and catabolism

Peroxisomes are essential organelles that play a key role in redox signalling and lipid homeostasis. They contribute to many crucial metabolic processes such as fatty acid oxidation, biosynthesis of ether lipids and free radical detoxification. The biogenesis of peroxisomes starts with the early peroxins PEX3, PEX16 and PEX19 and proceeds via several steps. The import of membrane proteins into peroxisomes needs PEX19 for recognition, targeting and insertion via docking at PEX3. Matrix proteins in the cytosol are recognized by peroxisomal targeting signals (PTS) and transported to the docking complex at the peroxisomal membrane. Peroxisomes' deficiencies lead to severe and often fatal inherited peroxisomal disorders (PD). PDs are usually classified in two groups. The first group is disorders of peroxisome biogenesis which include Zellweger syndrome, and the second group is single peroxisomal enzyme deficiencies.

## Genes
* APE_1307: putative fatty-acid--CoA ligase [K01897; EC 6.2.1.3]
* APE_1310: putative fatty-acid--CoA ligase [K01897; EC 6.2.1.3]
* fadD (APE_2284.1): long-chain-fatty-acid--CoA ligase [K01897; EC 6.2.1.3]
* eapA (APE_0308.1): alkyldihydroxyacetonephosphate synthase [K00803; EC 2.5.1.26]
* mvk (APE_2439): mevalonate kinase [K00869; EC 2.7.1.36]
* APE_0689.1: isocitrate dehydrogenase [NADP] [K00031; EC 1.1.1.42]
* APE_0741: superoxide dismutase [Mn/Fe] [K04564; EC 1.15.1.1]
